MapMan bin: External stimuli response > light > UV-B light > transcriptional regulator (HY5)
Species: Solanum lycopersicum
Database: MapMan bin assignment (PLAZA 5.0)
Identifier: 26.1.3.2
Parent bin: External stimuli response > light > UV-B light

Genes assigned to this bin (1):
- HY5 (THY5 protein)
